A KEGG organism pathway
Organism: Methylacidiphilum kamchatkense (Prokaryotes > Bacteria > Verrucomicrobiota > Methylacidiphilum)
Projected from a reference pathway through KEGG orthologs, so not all of it need apply to this organism.

[Reaction sequence 1 (genes listed for only part of it)]
1. D-Glucose 1-phosphate => dTDP-glucose. dTTP + D-Glucose 1-phosphate <=> Diphosphate + dTDP-glucose (R02328, EC 2.7.7.24). Catalysed by glucose-1-phosphate thymidylyltransferase: kam1_2043, kam1_2098.
2. dTDP-glucose => dTDP-4-oxo-6-deoxy-D-glucose. dTDP-glucose <=> dTDP-4-oxo-6-deoxy-D-glucose + H2O (R06513, EC 4.2.1.46). Catalysed by dTDP-glucose 4,6-dehydratase: kam1_1384, kam1_2099.
3. dTDP-4-oxo-6-deoxy-D-glucose <=> dTDP-4-dehydro-beta-L-rhamnose (R06514, EC 5.1.3.13). Catalysed by dTDP-4-dehydrorhamnose 3,5-epimerase: kam1_622.
4. dTDP-4-dehydro-beta-L-rhamnose => dTDP-L-rhamnose. Reaction R02777. No gene is listed for this step.

[Further reactions]
- D-Glucose 1-phosphate <=> D-Glucose 6-phosphate (R08639, EC 5.4.2.2). Catalysed by phosphoglucomutase: kam1_185.
- 1D-myo-Inositol 3-phosphate => myo-Inositol. 1D-myo-Inositol 3-phosphate + H2O <=> myo-Inositol + Orthophosphate (R01187, EC 3.1.3.25). Catalysed by myo-inositol-1(or 4)-monophosphatase: kam1_106.
- D-Glucose => D-Glucose 6-phosphate. ATP + D-Glucose <=> ADP + D-Glucose 6-phosphate (R00299, EC 2.7.1.2). Catalysed by glucokinase: kam1_312.

Name of this pathway: Streptomycin biosynthesis - Methylacidiphilum kamchatkense
KEGG pathway mkc00521
Class: Metabolism > Biosynthesis of other secondary metabolites
